Organism: Olea europaea
Source: MapMan bin assignment (PLAZA 5.0)

Genes assigned to this bin (1):
- Oeu038346.1

MapMan bin: Protein modification > phosphorylation > CMGC protein kinase superfamily > CDK protein kinase families > protein kinase (CDKE/CDK8)
Identifier: 18.4.3.1.5
Parent bin: Protein modification > phosphorylation > CMGC protein kinase superfamily > CDK protein kinase families
